Fatty acid biosynthesis in Pontibacter mucosus

Class: Lipid metabolism. Proteins placed by automatic annotation (unreviewed entries).

Member: beta-ketoacyl-[acyl-carrier-protein] synthase III (EC 2.3.1.180). Genes: fabH (C8N40_11546, A0A2T5Y514), fabH (C8N40_109101, A0A2T5YE66)
  malonyl-[ACP] + acetyl-CoA + H(+) = 3-oxobutanoyl-[ACP] + CO2 + CoA [RHEA:12080]
Member: 3-oxoacyl-[acyl-carrier-protein] reductase (EC 1.1.1.100). Genes: C8N40_102167 (A0A2T5YPG7)
  a (3R)-hydroxyacyl-[ACP] + NADP(+) = a 3-oxoacyl-[ACP] + NADPH + H(+) [RHEA:17397]
Member: beta-ketoacyl-[acyl-carrier-protein] synthase I (EC 2.3.1.41); beta-ketoacyl-[acyl-carrier-protein] synthase II (EC 2.3.1.179). Genes: C8N40_106312 (A0A2T5YGU1), C8N40_104117 (A0A2T5YJA6)
  a fatty acyl-[ACP] + malonyl-[ACP] + H(+) = a 3-oxoacyl-[ACP] + holo-[ACP] + CO2 [RHEA:22836]
  (9Z)-hexadecenoyl-[ACP] + malonyl-[ACP] + H(+) = 3-oxo-(11Z)-octadecenoyl-[ACP] + holo-[ACP] + CO2 [RHEA:55040]
Other members. Genes: C8N40_11142 (A0A2T5YCV8), acpP (C8N40_104118, A0A2T5YJA4)
